Tetrahydrofolate interconversion in Shewanella baltica OS155

Class: One-carbon metabolism. Proteins placed by automatic annotation (unreviewed entries).

Member: methylenetetrahydrofolate reductase (NADH) (EC 1.5.1.54); methylenetetrahydrofolate reductase [NAD(P)H] (EC 1.5.1.20). Genes: Sbal_3774 (A3D934)
  (6S)-5-methyl-5,6,7,8-tetrahydrofolate + NAD(+) = (6R)-5,10-methylene-5,6,7,8-tetrahydrofolate + NADH + H(+) [RHEA:19821]
